L-proline biosynthesis in Caldisphaera lagunensis DSM 15908

Class: Amino-acid biosynthesis. Proteins placed by automatic annotation (unreviewed entries).

Sub-pathway: L-proline from L-glutamate 5-semialdehyde
Step 1 of 1: pyrroline-5-carboxylate reductase (EC 1.5.1.2). Genes: proC (Calag_1046, L0AA37)
  L-proline + NAD(+) = (S)-1-pyrroline-5-carboxylate + NADH + 2 H(+) [RHEA:14105]
  L-proline + NADP(+) = (S)-1-pyrroline-5-carboxylate + NADPH + 2 H(+) [RHEA:14109]
